Organism: Eudyptes chrysocome. Proteins placed by automatic annotation (unreviewed entries).

Sub-pathway: CTP from cytidine
Step 1 of 3: uridine/cytidine kinase (EC 2.7.1.48). Genes: UCK1 (FQV12_0011155, A0A8J4KUD1), Uckl1_0 (FQV12_0010781, A0A8J4NRS0)
  uridine + ATP = UMP + ADP + H(+) [RHEA:16825]
  cytidine + ATP = CMP + ADP + H(+) [RHEA:24674]
Step 1 of 3: uridine/cytidine kinase (EC 2.7.1.48). Genes: Uck2 (FQV12_0008577, A0A8J4KEW8)
  cytidine + ATP = CMP + ADP + H(+) [RHEA:24674]
  uridine + ATP = UMP + ADP + H(+) [RHEA:16825]

Pathway: CTP biosynthesis via salvage pathway (pyrimidine metabolism) in Eudyptes chrysocome.
